# Arginine biosynthesis - Sulfurisphaera ohwakuensis
KEGG pathway soh00220
Organism: Sulfurisphaera ohwakuensis (Prokaryotes > Archaea > Thermoproteota > Sulfurisphaera)
Derived from the reference map by orthology, which does not show that the pathway is active here.
Class: Metabolism > Amino acid metabolism

Ornithine biosynthesis, mediated by LysW, glutamate => ornithine (module M00763, complete in this genome)
1) L-Glutamate => LysW-L-glutamate. L-Glutamate + alpha-Aminoadipate carrier protein LysW + ATP <=> LysW-L-glutamate + ADP + Orthophosphate (R10929, EC 6.3.2.60). Catalysed by glutamate---[amino group carrier protein] ligase: lysX (D1869_08455).
2) LysW-L-glutamate => LysW-L-glutamyl 5-phosphate. LysW-L-glutamate + ATP <=> LysW-L-glutamyl 5-phosphate + ADP (R10930, EC 2.7.2.19). Catalysed by [amino group carrier protein]-L-2-aminoadipate/L-glutamate 6-kinase: D1869_00445.
3) LysW-L-glutamyl 5-phosphate => LysW-L-glutamate 5-semialdehyde. LysW-L-glutamyl 5-phosphate + NADPH + H+ <=> LysW-L-glutamate 5-semialdehyde + NADP+ + Orthophosphate (R10931, EC 1.2.1.106). Catalysed by [amino group carrier protein]-6-phospho-L-2-aminoadipate/5-phospho-L-glutamate reductase: D1869_00450.
4) LysW-L-glutamate 5-semialdehyde => LysW-L-ornithine. LysW-L-glutamate 5-semialdehyde + L-Glutamate <=> LysW-L-ornithine + 2-Oxoglutarate (R10932, EC 2.6.1.-). Catalysed by [amino-group carrier protein]-gamma-(L-lysyl/L-ornithyl)-L-glutamate aminotransferase: D1869_00425.
5) LysW-L-ornithine => L-Ornithine. LysW-L-ornithine + H2O <=> L-Ornithine + alpha-Aminoadipate carrier protein LysW (R10933, EC 3.5.1.132). Catalysed by [amino group carrier protein]-lysine/ornithine hydrolase: D1869_00420.

Arginine biosynthesis, ornithine => arginine (module M00844, complete in this genome)
1) Carbamoyl phosphate + L-Ornithine => L-Citrulline. Carbamoyl phosphate + L-Ornithine <=> Orthophosphate + L-Citrulline (R01398, EC 2.1.3.3). Catalysed by ornithine carbamoyltransferase: argF (D1869_07235).
2) L-Citrulline + L-Aspartate => N-(L-Arginino)succinate. ATP + L-Citrulline + L-Aspartate <=> AMP + Diphosphate + N-(L-Arginino)succinate (R01954, EC 6.3.4.5). Catalysed by argininosuccinate synthase: D1869_08435.
3) N-(L-Arginino)succinate => L-Arginine + Fumarate. N-(L-Arginino)succinate <=> Fumarate + L-Arginine (R01086, EC 4.3.2.1). Catalysed by argininosuccinate lyase: argH (D1869_08440).

Ornithine-ammonia cycle (module M00978, partly present)
1) Ammonia => L-Glutamine. ATP + L-Glutamate + Ammonia <=> ADP + Orthophosphate + L-Glutamine (R00253, EC 6.3.1.2). Catalysed by glutamine synthetase: D1869_00085, D1869_02700, glnT (D1869_05950), glnA (D1869_07815).
2) L-Glutamine => Carbamoyl phosphate. 2 ATP + L-Glutamine + HCO3- + H2O <=> 2 ADP + Orthophosphate + L-Glutamate + Carbamoyl phosphate (R00575, EC 6.3.5.5). Catalysed by carbamoyl-phosphate synthase large subunit: carB (D1869_08450); carbamoyl-phosphate synthase small subunit: carA (D1869_08445).
3) Carbamoyl phosphate => L-Citrulline. Reaction R01398 (argF), as in step 1 of module M00844.
4) L-Citrulline => N-(L-Arginino)succinate. Reaction R01954 (D1869_08435), as in step 2 of module M00844.
5) N-(L-Arginino)succinate => L-Arginine. Reaction R01086 (argH), as in step 3 of module M00844.
6) L-Arginine => CO2 + Ammonia. Reaction R13308. No gene is listed for this step.

Further reactions
  L-Glutamate <=> Ammonia. L-Glutamate + NAD+ + H2O <=> 2-Oxoglutarate + Ammonia + NADH + H+ (R00243, EC 1.4.1.3). Catalysed by glutamate dehydrogenase (NAD(P)+): D1869_12325, D1869_14905.
  L-Glutamate <=> Ammonia. L-Glutamate + NADP+ + H2O <=> 2-Oxoglutarate + Ammonia + NADPH + H+ (R00248, EC 1.4.1.3). Catalysed by glutamate dehydrogenase (NAD(P)+): D1869_12325, D1869_14905.
  L-Arginine <=> L-Citrulline. L-Arginine + H2O <=> L-Citrulline + Ammonia (R00552, EC 3.5.3.6). Catalysed by arginine deiminase: D1869_05830, D1869_13365.
  L-Glutamine => Ammonia. L-Glutamine + H2O <=> L-Glutamate + Ammonia (R00256, EC 3.5.1.2, 6.3.5.5). Catalysed by carbamoyl-phosphate synthase large subunit: carB; carbamoyl-phosphate synthase small subunit: carA; phosphoribosylformylglycinamidine synthase subunit PurQ / glutaminase: purQ (D1869_08395).
  Urea => Ammonia + HCO3-. Urea + 2 H2O <=> HCO3- + 2 Ammonia (R13420, EC 3.5.1.5). Catalysed by urease subunit alpha: ureC (D1869_05875); urease subunit gamma/beta: D1869_05870.
  2-Oxoglutarate => L-Glutamate. L-Aspartate + 2-Oxoglutarate <=> Oxaloacetate + L-Glutamate (R00355, EC 2.6.1.1). Catalysed by aspartate aminotransferase: D1869_07135.

Other genes on the map
  D1869_00435: sulfonate ABC transporter [K05826]

Modules complete in this genome
  Ornithine biosynthesis, mediated by LysW, glutamate => ornithine (M00763)
  Arginine biosynthesis, ornithine => arginine (M00844)
